Transport, extracellular in Paenibacillus mucilaginosus 3016
Subsystem of EMBL GEMs Paenibacillus mucilaginosus 3016, a genome-scale metabolic model of Paenibacillus mucilaginosus 3016. It holds 37 reactions and 26 genes.
The model file names no subsystems; reactions are grouped by the subsystem or pathway that their identifiers have in BiGG, VMH, KEGG or MetaCyc, so a group may be only a fragment of its pathway.

1. 4 aminobutyrate reversible transport in via proton symport (ABUTt2r)
   4-Aminobutanoate [extracellular space] + H+ [extracellular space] <-> 4-Aminobutanoate [cytosol] + H+ [cytosol]
   Genes: WP_013917466.1 or WP_013919749.1

2. Acetoacetate transport via proton symport (ACACt2)
   Acetoacetate [extracellular space] + H+ [extracellular space] <-> Acetoacetate [cytosol] + H+ [cytosol]

3. Acetaldehyde reversible transport (ACALDt)
   Acetaldehyde [extracellular space] <-> Acetaldehyde [cytosol]
   Genes: none (spontaneous)

4. L arganine reversible transport via proton symport (ARGt2r)
   L-Arginine [extracellular space] + H+ [extracellular space] -> L-Arginine [cytosol] + H+ [cytosol]
   Genes: WP_013919904.1 or WP_014368165.1

5. Aspartate transport via proton symport (2 H) (ASPt2_2)
   L-Aspartate [extracellular space] + 2 H+ [extracellular space] -> L-Aspartate [cytosol] + 2 H+ [cytosol]
   Genes: WP_014372219.1

6. Benzoate transport (diffusion) (BZt)
   Benzoate [extracellular space] <-> Benzoate [cytosol]
   Genes: none (spontaneous)

7. Lysine/Cadaverine antiporter (CADVt)
   1,5-Diaminopentane [cytosol] + H+ [extracellular space] + L-Lysine [extracellular space] -> H+ [cytosol] + L-Lysine [cytosol] + 1,5-Diaminopentane [extracellular space]

8. CO2 transporter via diffusion (CO2t)
   CO2 [extracellular space] <-> CO2 [cytosol]
   Genes: none (spontaneous)

9. Deoxycytidine transport in via proton symport (DCYTt2)
   Deoxycytidine [extracellular space] + H+ [extracellular space] -> Deoxycytidine [cytosol] + H+ [cytosol]
   Genes: WP_013918985.1

10. Deoxyribose transport via ABC system (DRIBabc)
   ATP [cytosol] + H2O [cytosol] + Deoxyribose [extracellular space] -> ADP [cytosol] + H+ [cytosol] + Phosphate [cytosol] + Deoxyribose [cytosol]
   Genes: WP_013915728.1 and WP_013915729.1 and WP_014369584.1 and WP_014371048.1

11. L-fucose transport via proton symport (FUCt)
   L-Fucose [extracellular space] + H+ [extracellular space] <-> L-Fucose [cytosol] + H+ [cytosol]

12. Fumarate transport via proton symport (2 H) (FUMt2_2)
   Fumarate [extracellular space] + 2 H+ [extracellular space] -> Fumarate [cytosol] + 2 H+ [cytosol]
   Genes: WP_014372219.1

13. D-glucose transport in via proton symport (GLCt2)
   D-Glucose [extracellular space] + H+ [extracellular space] -> D-Glucose [cytosol] + H+ [cytosol]
   Genes: WP_014369474.1

14. Glycerol transport via channel (GLYCt)
   Glycerol [cytosol] <-> Glycerol [extracellular space]
   Genes: WP_013921472.1

15. Glycine reversible transport via proton symport (GLYt2r)
   Glycine [extracellular space] + H+ [extracellular space] <-> Glycine [cytosol] + H+ [cytosol]
   Genes: WP_013917466.1

16. Guanine reversible transport via proton symport (GUAt2r)
   Guanine [extracellular space] + H+ [extracellular space] -> Guanine [cytosol] + H+ [cytosol]
   Genes: WP_013916308.1

17. H2O transport via diffusion (H2Ot)
   H2O [extracellular space] <-> H2O [cytosol]
   Genes: none (spontaneous)

18. H2St
   Hydrogen sulfide [extracellular space] <-> Hydrogen sulfide [cytosol]
   Genes: none (spontaneous)

19. Hypoxanthine reversible transport via proton symport (HXANt2r)
   H+ [extracellular space] + Hypoxanthine [extracellular space] -> H+ [cytosol] + Hypoxanthine [cytosol]
   Genes: WP_013916308.1

20. Indole transport via proton symport, reversible (INDOLEt2r)
   H+ [extracellular space] + Indole [extracellular space] <-> H+ [cytosol] + Indole [cytosol]

21. Potassium reversible transport  via proton symport (Kt2r)
   H+ [extracellular space] + Potassium [extracellular space] -> H+ [cytosol] + Potassium [cytosol]
   Genes: WP_013917265.1 or WP_014372659.1 or (WP_013917449.1 and WP_013917450.1)

22. L lysine reversible transport via proton symport (LYSt2r)
   H+ [extracellular space] + L-Lysine [extracellular space] -> H+ [cytosol] + L-Lysine [cytosol]
   Genes: WP_013920556.1

23. Malate transport via proton symport (2 H) (MALt2_2)
   2 H+ [extracellular space] + L-Malate [extracellular space] -> 2 H+ [cytosol] + L-Malate [cytosol]
   Genes: WP_014372219.1

24. D mannose transport in via proton symport (MANt2)
   H+ [extracellular space] + D-Mannose [extracellular space] -> H+ [cytosol] + D-Mannose [cytosol]
   Genes: WP_014369474.1

25. Ammonia reversible transport (NH4t)
   Ammonium [extracellular space] <-> Ammonium [cytosol]
   Genes: WP_013920419.1 (can also be spontaneous)

26. NO transport (diffusion) (NOt)
   Nitric oxide [extracellular space] <-> Nitric oxide [cytosol]

27. O2 transport  diffusion (O2t)
   O2 [extracellular space] <-> O2 [cytosol]
   Genes: none (spontaneous)

28. Phosphate reversible transport via symport (PIt2r)
   H+ [extracellular space] + Phosphate [extracellular space] <-> H+ [cytosol] + Phosphate [cytosol]
   Genes: WP_014370059.1

29. Pantothenate reversible transport via proton symport (PNTOt2)
   H+ [extracellular space] + (R)-Pantothenate [extracellular space] <-> H+ [cytosol] + (R)-Pantothenate [cytosol]
   Genes: WP_014372018.1

30. L proline reversible transport via proton symport (PROt2r)
   H+ [extracellular space] + L-Proline [extracellular space] <-> H+ [cytosol] + L-Proline [cytosol]
   Genes: WP_014370313.1 or WP_014371178.1

31. L-serine via sodium symport (SERt4)
   Sodium [extracellular space] + L-Serine [extracellular space] -> Sodium [cytosol] + L-Serine [cytosol]
   Genes: WP_014370242.1

32. SO4t4 2 (SO4t4_2)
   2 Sodium [extracellular space] + Sulfate [extracellular space] -> 2 Sodium [cytosol] + Sulfate [cytosol]
   Genes: WP_013920181.1

33. Spermidine transport out via proton antiport (SPMDt3)
   Spermidine [cytosol] + H+ [extracellular space] -> H+ [cytosol] + Spermidine [extracellular space]
   Genes: WP_014369865.1

34. Succinate transport via proton symport (2 H) (SUCCt2_2)
   2 H+ [extracellular space] + Succinate [extracellular space] -> 2 H+ [cytosol] + Succinate [cytosol]
   Genes: WP_014372219.1

35. Succinate transport via proton symport (SUCCt2r)
   H+ [extracellular space] + Succinate [extracellular space] <-> H+ [cytosol] + Succinate [cytosol]
   Genes: WP_014372219.1

36. L-threonine  via sodium symport (THRt4)
   Sodium [extracellular space] + L-Threonine [extracellular space] -> Sodium [cytosol] + L-Threonine [cytosol]
   Genes: WP_014370242.1

37. Uridine transport in via proton symport (URIt2)
   H+ [extracellular space] + Uridine [extracellular space] -> H+ [cytosol] + Uridine [cytosol]
   Genes: WP_013918985.1

Genes: WP_013917466.1, WP_013919749.1, WP_013919904.1, WP_014368165.1, WP_014372219.1, WP_013918985.1, WP_013915728.1, WP_013915729.1, WP_014369584.1, WP_014371048.1, WP_014369474.1, WP_013921472.1, WP_013916308.1, WP_013917265.1, WP_014372659.1, WP_013917449.1, WP_013917450.1, WP_013920556.1, WP_013920419.1, WP_014370059.1, WP_014372018.1, WP_014370313.1, WP_014371178.1, WP_014370242.1, WP_013920181.1, WP_014369865.1